RNA degradation - Pyrococcus yayanosii
KEGG pathway pya03018
Organism: Pyrococcus yayanosii (Prokaryotes > Archaea > Methanobacteriota > Pyrococcus)
Projected from a reference pathway through KEGG orthologs, so not all of it need apply to this organism.
Class: Genetic Information Processing > Folding, sorting and degradation

The correct processing, quality control and turnover of cellular RNA molecules are critical to many aspects in the expression of genetic information. In eukaryotes, two major pathways of mRNA decay exist and both pathways are initiated by poly(A) shortening of the mRNA. In the 5' to 3' pathway, this is followed by decapping which then permits the 5' to 3' exonucleolytic degradation of transcripts. In the 3' to 5' pathway, the exosome, a large multisubunit complex, plays a key role. The exosome exists in archaeal cells, too. In bacteria, endoribonuclease E, a key enzyme involved in RNA decay and processing, organizes a protein complex called degradosome. RNase E or R interacts with the phosphate-dependent exoribonuclease polynucleotide phosphorylase, DEAD-box helicases, and additional factors in the RNA-degrading complex.

Genes:
PYCH_19250: exosome complex RNA-binding protein Csl4 [K07573]
PYCH_03840: exosome complex RNA-binding protein Rrp4 [K03679]
PYCH_03860: exosome complex RNA-binding protein Rrp42 [K12589]
PYCH_03850: exosome complex exonuclease Rrp41 [K11600]
PYCH_02580: enolase [K01689; EC 4.2.1.11]
PYCH_12970: phosphopyruvate hydratase [K01689; EC 4.2.1.11]
PYCH_15390: hypothetical protein [K18682; EC 3.1.-.-]
PYCH_02640: hydrolase [K12574; EC 3.1.-.-]
